Lysine metabolism in Pantoea dispersa EGD AAK13
Subsystem of EMBL GEMs Pantoea dispersa EGD AAK13, a genome-scale metabolic model of Pantoea dispersa EGD AAK13. It holds 6 reactions and 5 genes.
The model file names no subsystems; reactions are grouped by the subsystem or pathway that their identifiers have in BiGG, VMH, KEGG or MetaCyc, so a group may be only a fragment of its pathway.

reaction | equation | compartment | EC | gene rule | PMID
LYSMO: Lysine oxygenase | L-Lysine + O2 => CO2 + H+ + H2O + 5-Aminopentanamide | cytosol | 1.13.12.2 | - | -
APENTAMAH | H2O + 5-Aminopentanamide => 5-Aminopentanoate + Ammonia | cytosol | 3.5.1.30 | WP_021508594.1 | -
APTNAT: 5-aminopentanoate:2-oxoglutarate aminotransferase | 2-Oxoglutarate + 5-Aminopentanoate <=> L-Glutamate + 5-Oxopentanoate | cytosol | 2.6.1.48 | - | -
OXPTNDH: Glutarate-semialdehyde:NAD+ oxidoreductase | H2O + NAD+ + 5-Oxopentanoate => 2 H+ + NADH + Glutarate | cytosol | 1.2.1.20 | cspE [WP_010615627_1] or WP_021508142.1 or WP_021508293.1 | -
GLCOAS: Glutaryl-CoA synthetase | ATP + CoA + Glutarate => ADP + Phosphate + Glutaryl-CoA | cytosol | 6.2.1.6 | sucD [WP_021508535_1] | -
GLUTCOADHc: Glutaryl-CoA dehydrogenase (citosol) | FAD + H+ + Glutaryl-CoA => Crotonoyl-CoA + CO2 + FADH2 | cytosol | 1.3.99.7 | - | -

Genes: WP_021508594.1, sucD, cspE, WP_021508142.1, WP_021508293.1